# Starch and sucrose metabolism - Gallibacterium salpingitidis
KEGG pathway gss00500
Organism: Gallibacterium salpingitidis (Prokaryotes > Bacteria > other Gammaproteobacteria > Gallibacterium)
Derived from the reference map by orthology, which does not show that the pathway is active here.
Class: Metabolism > Carbohydrate metabolism

Glycogen biosynthesis, glucose-1P => glycogen/starch (module M00854, complete in this genome)
(1) D-Glucose 1-phosphate => UDP-glucose. UTP + D-Glucose 1-phosphate <=> Diphosphate + UDP-glucose (R00289, EC 2.7.7.9). Catalysed by UTP--glucose-1-phosphate uridylyltransferase: galU (NYR30_00830).
(2) UDP-glucose => Amylose. Reaction R00292. No gene is listed for this step.
(3) From the substrate of step 1: D-Glucose 1-phosphate => ADP-glucose. ATP + D-Glucose 1-phosphate <=> Diphosphate + ADP-glucose (R00948, EC 2.7.7.27). Catalysed by glucose-1-phosphate adenylyltransferase: glgC (NYR30_05500).
(4) ADP-glucose => Amylose. ADP-glucose + Amylose <=> ADP + Amylose (R02421, EC 2.4.1.21). Catalysed by starch synthase: glgA (NYR30_05495).
(5) Amylose <=> Starch (R02110, EC 2.4.1.18). Catalysed by 1,4-alpha-glucan branching enzyme: glgB (NYR30_05510).

Further reactions
- Starch => D-Glucose 1-phosphate. Starch + Orthophosphate <=> Amylose + D-Glucose 1-phosphate (R02111, EC 2.4.1.1). Catalysed by glycogen phosphorylase: NYR30_05490; glycogen debranching enzyme: glgX (NYR30_05505).
- D-Glucose 6-phosphate <=> D-Fructose 6-phosphate (R00771, EC 5.3.1.9). Catalysed by glucose-6-phosphate isomerase: pgi (NYR30_02165).
- alpha,alpha-Trehalose => alpha,alpha'-Trehalose 6-phosphate. alpha,alpha-Trehalose + Protein N(pi)-phospho-L-histidine <=> alpha,alpha'-Trehalose 6-phosphate + Protein histidine (R02780, EC 2.7.1.201). Catalysed by sugar PTS system EIIA component: crr (NYR30_02600), NYR30_02730.
- Maltose => D-Glucose. Maltose + H2O <=> 2 D-Glucose (R00028, EC 3.2.1.20). Catalysed by alpha-glucosidase: NYR30_09940.
- Maltose => Maltose 6'-phosphate. Protein N(pi)-phospho-L-histidine + Maltose <=> Protein histidine + Maltose 6'-phosphate (R04111, EC 2.7.1.208). Catalysed by sugar PTS system EIIA component: crr, NYR30_02730.
- Sucrose => D-Glucose + D-Fructose. Sucrose + H2O <=> D-Fructose + D-Glucose (R00801, EC 3.2.1.20, 3.2.1.26). Catalysed by alpha-glucosidase: NYR30_09940; beta-fructofuranosidase: NYR30_13615.
- D-Fructose => D-Fructose 6-phosphate. ATP + D-Fructose <=> ADP + D-Fructose 6-phosphate (R00760, EC 2.7.1.4). Catalysed by fructokinase: NYR30_13620.
- Sucrose => Sucrose 6-phosphate. Sucrose + Protein N(pi)-phospho-L-histidine <=> Sucrose 6-phosphate + Protein histidine (R00811, EC 2.7.1.211). Catalysed by sucrose PTS system EIIBCA or EIIBC component: NYR30_13625.
- Sucrose 6-phosphate => D-Fructose + D-Glucose 6-phosphate. Sucrose 6-phosphate + H2O <=> D-Fructose + D-Glucose 6-phosphate (R03921, EC 3.2.1.26). Catalysed by beta-fructofuranosidase: NYR30_13615.

Modules complete in this genome
- Glycogen biosynthesis, glucose-1P => glycogen/starch (M00854)
